Protein biosynthesis > organelle machinery > translation elongation > elongation factor (EF-Ts)
Oryza sativa Japonica Group, MapMan bin assignment (MapMan store resource 541)

Identifier: 17.6.4.2
Parent bin: Protein biosynthesis > organelle machinery > translation elongation

Genes assigned to this bin (2):
- LOC4352441 (uncharacterized LOC4352441)
- LOC_Os08g25290
